Organism: Oryza sativa Japonica Group
Source: MapMan bin assignment (MapMan store resource 541)

Genes assigned to this bin (1):
- LOC4332221 (uncharacterized LOC4332221)

MapMan bin: RNA processing > RNA modification > snRNA maturation > DSP snRNA processing complex > component DSP4
Identifier: 16.2.3.1.4
Parent bin: RNA processing > RNA modification > snRNA maturation > DSP snRNA processing complex
